One subsystem of EMBL GEMs Persephonella marina EX H1, a genome-scale metabolic model of Persephonella marina EX H1: 6 reactions and 6 genes.
The model file names no subsystems; reactions are grouped by the subsystem or pathway that their identifiers have in BiGG, VMH, KEGG or MetaCyc, so a group may be only a fragment of its pathway.

1. Glycerate kinase, EC 2.7.1.31
   ATP + (R)-Glycerate => D-Glycerate 2-phosphate + ADP + H+  (cytosol)
   Genes: WP_012675354.1

2. Phosphoglycerate dehydrogenase, EC 1.1.1.95
   3-Phospho-D-glycerate + NAD+ => 3-Phosphohydroxypyruvate + H+ + NADH  (cytosol)
   Genes: WP_012676553.1 or (WP_012675479.1 and WP_012676553.1)

3. Phosphoserine transaminase, EC 2.6.1.52
   3-Phosphohydroxypyruvate + L-Glutamate => 2-Oxoglutarate + O-Phospho-L-serine  (cytosol)

4. Phosphoserine phosphatase (L-serine), EC 3.1.3.3
   H2O + O-Phospho-L-serine => Phosphate + L-Serine  (cytosol)
   Genes: WP_012676172.1

5. Glycine hydroxymethyltransferase, reversible, EC 2.1.2.1
   L-Serine + 5,6,7,8-Tetrahydrofolate <=> Glycine + H2O + 5,10-Methylenetetrahydrofolate  (cytosol)
   Genes: WP_012676094.1

6. Glycine C-acetyltransferase, EC 2.3.1.37
   Acetyl-CoA + Glycine <=> L-2-Amino-3-oxobutanoate + CoA  (cytosol)
   Genes: WP_012675970.1

Genes: WP_012676094.1, WP_012675970.1, WP_012675354.1, WP_012676553.1, WP_012675479.1, WP_012676172.1

Subsystem: Glycine and Serine Metabolism